Glycerophospholipid metabolism in Paracoccus haeundaensis

Class: Membrane lipid metabolism. Proteins placed by automatic annotation (unreviewed entries).

Member: glycerol-3-phosphate dehydrogenase [NAD(P)(+)] (EC 1.1.1.94); glycerol-3-phosphate dehydrogenase (NAD(+)) (EC 1.1.1.8). Genes: gpsA (FHD67_15790, A0A5C4R3A1)
  sn-glycerol 3-phosphate + NAD(+) = dihydroxyacetone phosphate + NADH + H(+) [RHEA:11092]
  sn-glycerol 3-phosphate + NADP(+) = dihydroxyacetone phosphate + NADPH + H(+) [RHEA:11096]
